KEGG_DIACYLGLYCEROL_KINASE_(ATP_DEPENDENT)
Populus trichocarpa, PlantGSEA

diacylglycerol kinase (ATP dependent)

Genes (3):
- Potri.012G066300
- Potri.005G070900
- Potri.007G097900
